A KEGG organism pathway
Organism: Paenisporosarcina antarctica (Prokaryotes > Bacteria > Bacilli > Paenisporosarcina)
Projected from a reference pathway through KEGG orthologs, so not all of it need apply to this organism.

Reaction sequence 1:
1) Acetyl-CoA + Oxaloacetate <=> Citrate. Citrate + CoA <=> Acetyl-CoA + H2O + Oxaloacetate (R00351, EC 2.3.3.1, 2.3.3.5). Catalysed by citrate synthase: citZ (E2636_05885).
2) Citrate <=> Isocitrate. Citrate <=> cis-Aconitate + H2O (R01325, EC 4.2.1.3). Catalysed by aconitate hydratase: acnA (E2636_07870), acnA (E2636_16915), E2636_17155. Then: Isocitrate <=> cis-Aconitate + H2O (R01900, EC 4.2.1.3). Catalysed by aconitate hydratase: acnA, E2636_17155. Alternatively: Citrate <=> Isocitrate (R01324, EC 4.2.1.3). Catalysed by aconitate hydratase: acnA, E2636_17155.
3) Isocitrate => 2-Oxoglutarate. Isocitrate + NADP+ <=> Oxalosuccinate + NADPH + H+ (R01899, EC 1.1.1.42). Catalysed by isocitrate dehydrogenase: E2636_05890. Then: Oxalosuccinate <=> 2-Oxoglutarate + CO2 (R00268, EC 1.1.1.42). Catalysed by isocitrate dehydrogenase: E2636_05890. Alternatively: Isocitrate + NADP+ <=> 2-Oxoglutarate + CO2 + NADPH + H+ (R00267, EC 1.1.1.42). Catalysed by isocitrate dehydrogenase: E2636_05890.
4) 2-Oxoglutarate + Enzyme N6-(lipoyl)lysine => [Dihydrolipoyllysine-residue succinyltransferase] S-succinyldihydrolipoyllysine. 2-Oxoglutarate + Thiamin diphosphate <=> 3-Carboxy-1-hydroxypropyl-ThPP + CO2 (R00621, EC 1.2.4.2). Catalysed by 2-oxoglutarate dehydrogenase E1 component: E2636_08480. Then: 3-Carboxy-1-hydroxypropyl-ThPP + Enzyme N6-(lipoyl)lysine <=> [Dihydrolipoyllysine-residue succinyltransferase] S-succinyldihydrolipoyllysine + Thiamin diphosphate (R03316, EC 1.2.4.2). Catalysed by 2-oxoglutarate dehydrogenase E1 component: E2636_08480. Alternatively: 2-Oxoglutarate + Enzyme N6-(lipoyl)lysine <=> [Dihydrolipoyllysine-residue succinyltransferase] S-succinyldihydrolipoyllysine + CO2 (R01700, EC 1.2.4.2). Catalysed by 2-oxoglutarate dehydrogenase E1 component: E2636_08480.
5) [Dihydrolipoyllysine-residue succinyltransferase] S-succinyldihydrolipoyllysine <=> Succinyl-CoA + Enzyme N6-(dihydrolipoyl)lysine. Succinyl-CoA + Enzyme N6-(dihydrolipoyl)lysine <=> CoA + [Dihydrolipoyllysine-residue succinyltransferase] S-succinyldihydrolipoyllysine (R02570, EC 2.3.1.61). Catalysed by 2-oxoglutarate dehydrogenase E2 component (dihydrolipoamide succinyltransferase): odhB (E2636_08475).
6) Enzyme N6-(dihydrolipoyl)lysine <=> Enzyme N6-(lipoyl)lysine. Enzyme N6-(dihydrolipoyl)lysine + NAD+ <=> Enzyme N6-(lipoyl)lysine + NADH + H+ (R07618, EC 1.8.1.4). Catalysed by dihydrolipoyl dehydrogenase: lpdA (E2636_07350), E2636_08180, lpdA (E2636_10790).
7) Succinyl-CoA <=> Succinate. ATP + Succinate + CoA <=> ADP + Orthophosphate + Succinyl-CoA (R00405, EC 6.2.1.5). Catalysed by succinyl-CoA synthetase alpha subunit: sucD (E2636_10150); succinyl-CoA synthetase beta subunit: sucC (E2636_10155). Alternatively: Succinyl-CoA + Acetate <=> Acetyl-CoA + Succinate (R10343, EC 2.8.3.18). Catalysed by succinyl-CoA:acetate CoA-transferase: E2636_12785.
8) Succinate <=> Fumarate. Quinone + Succinate <=> Hydroquinone + Fumarate (R02164, EC 1.3.5.1). Catalysed by succinate dehydrogenase flavoprotein subunit: sdhA (E2636_06155); succinate dehydrogenase iron-sulfur subunit: sdhB (E2636_06160); succinate dehydrogenase cytochrome b subunit: E2636_06150.
9) Fumarate <=> (S)-Malate. (S)-Malate <=> Fumarate + H2O (R01082, EC 4.2.1.2). Catalysed by fumarate hydratase, class I: E2636_03975; fumarate hydratase, class II: fumC (E2636_14890).
10) (S)-Malate => Oxaloacetate. (S)-Malate + NAD+ <=> Oxaloacetate + NADH + H+ (R00342, EC 1.1.1.37). Catalysed by malate dehydrogenase: mdh (E2636_05895), mdh (E2636_15950). Alternatively: (S)-Malate + Quinone <=> Oxaloacetate + Hydroquinone (R00361, EC 1.1.5.4). Catalysed by malate dehydrogenase (quinone): E2636_17815.

Reaction sequence 2:
1) Pyruvate + Thiamin diphosphate => 2-(alpha-Hydroxyethyl)thiamine diphosphate. Pyruvate + Thiamin diphosphate <=> 2-(alpha-Hydroxyethyl)thiamine diphosphate + CO2 (R00014, EC 1.2.4.1). Catalysed by pyruvate dehydrogenase E1 component subunit alpha: pdhA (E2636_10805); pyruvate dehydrogenase E1 component subunit beta: E2636_10800.
2) 2-(alpha-Hydroxyethyl)thiamine diphosphate + Enzyme N6-(lipoyl)lysine <=> [Dihydrolipoyllysine-residue acetyltransferase] S-acetyldihydrolipoyllysine + Thiamin diphosphate (R03270, EC 1.2.4.1). Catalysed by pyruvate dehydrogenase E1 component subunit alpha: pdhA; pyruvate dehydrogenase E1 component subunit beta: E2636_10800.
3) [Dihydrolipoyllysine-residue acetyltransferase] S-acetyldihydrolipoyllysine <=> Acetyl-CoA + Enzyme N6-(dihydrolipoyl)lysine. Acetyl-CoA + Enzyme N6-(dihydrolipoyl)lysine <=> CoA + [Dihydrolipoyllysine-residue acetyltransferase] S-acetyldihydrolipoyllysine (R02569, EC 2.3.1.12). Catalysed by pyruvate dehydrogenase E2 component (dihydrolipoyllysine-residue acetyltransferase): E2636_10795.
Alternative to steps 1-3: Pyruvate => Acetyl-CoA. Pyruvate + CoA + NAD+ <=> Acetyl-CoA + CO2 + NADH + H+ (R00209, EC 1.2.1.104). Catalysed by pyruvate dehydrogenase E1 component subunit alpha: pdhA; pyruvate dehydrogenase E1 component subunit beta: E2636_10800; dihydrolipoyl dehydrogenase: lpdA, E2636_08180; pyruvate dehydrogenase E2 component (dihydrolipoyllysine-residue acetyltransferase): E2636_10795.
4) Enzyme N6-(dihydrolipoyl)lysine <=> Enzyme N6-(lipoyl)lysine. Reaction R07618 (lpdA, E2636_08180), as in step 6 of reaction sequence 1.

Further reactions:
Oxaloacetate => Phosphoenolpyruvate. ATP + Oxaloacetate <=> ADP + Phosphoenolpyruvate + CO2 (R00341, EC 4.1.1.49). Catalysed by phosphoenolpyruvate carboxykinase (ATP): pckA (E2636_05490).
Pyruvate => Oxaloacetate. ATP + Pyruvate + HCO3- <=> ADP + Orthophosphate + Oxaloacetate (R00344, EC 6.4.1.1). Catalysed by pyruvate carboxylase: pyc (E2636_10705).

This pathway is Citrate cycle (TCA cycle) - Paenisporosarcina antarctica.
KEGG pathway panc00020
Class: Metabolism > Carbohydrate metabolism

Modules complete in this genome:
Citrate cycle, first carbon oxidation, oxaloacetate => 2-oxoglutarate (M00010)
Citrate cycle, second carbon oxidation, 2-oxoglutarate => oxaloacetate (M00011)
Gluconeogenesis, oxaloacetate => fructose-6P (M00003)
Citrate cycle (TCA cycle, Krebs cycle) (M00009)
Pyruvate oxidation, pyruvate => acetyl-CoA (M00307)
